Galactose metabolism - Paenibacillus protaetiae
KEGG pathway pprt00052
Organism: Paenibacillus protaetiae (Prokaryotes > Bacteria > Bacilli > Paenibacillus)
The steps and any description are KEGG's general ones. This genome's genes are matched to them by orthology.
Class: Metabolism > Carbohydrate metabolism

## Galactose degradation, Leloir pathway, galactose => alpha-D-glucose-1P (module M00632, complete in this genome)
(1) D-Galactose <=> alpha-D-Galactose (R10619, EC 5.1.3.3). Catalysed by aldose 1-epimerase: ET464_18540.
(2) alpha-D-Galactose => alpha-D-Galactose 1-phosphate. ATP + alpha-D-Galactose <=> ADP + alpha-D-Galactose 1-phosphate (R01092, EC 2.7.1.6). Catalysed by galactokinase: ET464_11335.
(3) alpha-D-Galactose 1-phosphate + UDP-glucose <=> UDP-alpha-D-galactose + D-Glucose 1-phosphate. UDP-glucose + alpha-D-Galactose 1-phosphate <=> D-Glucose 1-phosphate + UDP-alpha-D-galactose (R00955, EC 2.7.7.12). Catalysed by UDPglucose--hexose-1-phosphate uridylyltransferase: ET464_11325.
(4) UDP-alpha-D-galactose <=> UDP-glucose. UDP-glucose <=> UDP-alpha-D-galactose (R00291, EC 5.1.3.2). Catalysed by UDP-glucose 4-epimerase: galE (ET464_11330), ET464_00210.

## Further reactions
* D-Tagatose 6-phosphate <=> D-Tagatose 1,6-bisphosphate. D-Tagatose 6-phosphate + ATP <=> D-Tagatose 1,6-bisphosphate + ADP (R03236, EC 2.7.1.11). Catalysed by 6-phosphofructokinase 1: pfkA (ET464_08320).
* D-Tagatose 6-phosphate <=> D-Tagatose 1,6-bisphosphate. CTP + D-Tagatose 6-phosphate <=> CDP + D-Tagatose 1,6-bisphosphate (R03237, EC 2.7.1.11). Catalysed by 6-phosphofructokinase 1: pfkA.
* D-Tagatose 6-phosphate <=> D-Tagatose 1,6-bisphosphate. UTP + D-Tagatose 6-phosphate <=> UDP + D-Tagatose 1,6-bisphosphate (R03238, EC 2.7.1.11). Catalysed by 6-phosphofructokinase 1: pfkA.
* D-Tagatose 6-phosphate <=> D-Tagatose 1,6-bisphosphate. ITP + D-Tagatose 6-phosphate <=> IDP + D-Tagatose 1,6-bisphosphate (R03239, EC 2.7.1.11). Catalysed by 6-phosphofructokinase 1: pfkA.
* alpha-D-Glucose <=> alpha-D-Glucose 6-phosphate. ATP + alpha-D-Glucose <=> ADP + alpha-D-Glucose 6-phosphate (R01786, EC 2.7.1.2). Catalysed by glucokinase: ET464_13880.
* Galactan => D-Galactose. Galactan + H2O <=> D-Galactose + Galactan (R01105, EC 3.2.1.23). Catalysed by beta-galactosidase: ET464_09375.
* alpha-D-Galactosyl-(1->3)-1D-myo-inositol <=> D-Galactose + myo-Inositol. alpha-D-Galactosyl-(1->3)-1D-myo-inositol + H2O <=> myo-Inositol + D-Galactose (R01194, EC 3.2.1.22). Catalysed by alpha-galactosidase: ET464_11060.
* Raffinose => Sucrose. Raffinose + H2O <=> D-Galactose + Sucrose (R01103, EC 3.2.1.22). Catalysed by alpha-galactosidase: ET464_11060.
* Sucrose => D-Glucose + D-Fructose. Sucrose + H2O <=> D-Fructose + D-Glucose (R00801, EC 3.2.1.10, 3.2.1.20, 3.2.1.26). Catalysed by oligo-1,6-glucosidase: ET464_18760; alpha-glucosidase: ET464_12005, ET464_18155; beta-fructofuranosidase: ET464_01550.
* Raffinose => Melibiose. Raffinose + H2O <=> Melibiose + D-Fructose (R02410, EC 3.2.1.26). Catalysed by beta-fructofuranosidase: ET464_01550.
* Melibiose => D-Galactose + D-Glucose. Melibiose + H2O <=> D-Galactose + D-Glucose (R01101, EC 3.2.1.22). Catalysed by alpha-galactosidase: ET464_11060.
* Stachyose => D-Galactose + Raffinose. Stachyose + H2O <=> Raffinose + D-Galactose (R03634, EC 3.2.1.22). Catalysed by alpha-galactosidase: ET464_11060.
* Stachyose => D-Gal alpha 1->6D-Gal alpha 1->6D-Glucose. Stachyose + H2O <=> D-Gal alpha 1->6D-Gal alpha 1->6D-Glucose + D-Fructose (R03635, EC 3.2.1.26). Catalysed by beta-fructofuranosidase: ET464_01550.
* D-Gal alpha 1->6D-Gal alpha 1->6D-Glucose => Melibiose + D-Galactose. D-Gal alpha 1->6D-Gal alpha 1->6D-Glucose + H2O <=> D-Galactose + Melibiose (R05549, EC 3.2.1.22). Catalysed by alpha-galactosidase: ET464_11060.
* D-Glucose 1-phosphate <=> UDP-glucose. UTP + D-Glucose 1-phosphate <=> Diphosphate + UDP-glucose (R00289, EC 2.7.7.9). Catalysed by UTP--glucose-1-phosphate uridylyltransferase: galU (ET464_10475), galU (ET464_12545), galU (ET464_13205), galU (ET464_16680).
* D-Glucose 1-phosphate <=> alpha-D-Glucose 6-phosphate (R00959, EC 5.4.2.2). Catalysed by phosphoglucomutase: ET464_16420.
* 3-beta-D-Galactosyl-sn-glycerol <=> Glycerol + D-Galactose. 3-beta-D-Galactosyl-sn-glycerol + H2O <=> D-Galactose + Glycerol (R01104, EC 3.2.1.22). Catalysed by alpha-galactosidase: ET464_11060.
* Epimelibiose <=> D-Mannose + D-Galactose. Epimelibiose + H2O <=> D-Mannose + D-Galactose (R01329, EC 3.2.1.22). Catalysed by alpha-galactosidase: ET464_11060.
* Melibiitol <=> D-Sorbitol + D-Galactose. Melibiitol + H2O <=> D-Sorbitol + D-Galactose (R02926, EC 3.2.1.22). Catalysed by alpha-galactosidase: ET464_11060.

## Modules complete in this genome
* Galactose degradation, Leloir pathway, galactose => alpha-D-glucose-1P (M00632)
* UDP-Gal biosynthesis, Gal => UDP-Gal (M00554)
